Lipopolysaccharide Biosynthesis / Recycling in Gordonia amarae NBRC 15530
Subsystem of EMBL GEMs Gordonia amarae NBRC 15530, a genome-scale metabolic model of Gordonia amarae NBRC 15530. It holds 4 reactions.
The model file names no subsystems; reactions are grouped by the subsystem or pathway that their identifiers have in BiGG, VMH, KEGG or MetaCyc, so a group may be only a fragment of its pathway.

- Undecaprenyl phosphate + UDPgalactose -> UMP + Undecaprenyl-diphosphate-galactose in the cytosol. Galactosyltransferase LPS O antigen biosynthesis, no gene assigned.
- DTDP-L-rhamnose + Undecaprenyl-diphosphate-galactose -> DTDP + H+ + Undecaprenyl-diphosphate-galactose-rhamnose in the cytosol. Rhamnosyl transferase LPS O antigen biosynthesis, no gene assigned.
- GDP-D-mannose + Undecaprenyl-diphosphate-galactose-rhamnose -> GDP + H+ + Undecaprenyl-diphosphate-galactose-rhamnose-mannose in the cytosol. Mannosyl transferase LPS O antigen biosynthesis, no gene assigned.
- Undecaprenyl-diphosphate-galactose-rhamnose-mannose + CDP-abequose -> CDP + H+ + Undecaprenyl diphosphate galactose-rhamnose-mannose-abequose in the cytosol. Abequosyl transferase LPS O antigen biosynthesis, no gene assigned.